Organism: Gillisella terrae. Proteins placed by automatic annotation (unreviewed entries).

Member: D-alanine--D-alanine ligase (EC 6.3.2.4). Genes: ddl (E6C51_02040, A0A4S4A5W6)
  2 D-alanine + ATP = D-alanyl-D-alanine + ADP + phosphate + H(+) [RHEA:11224]
Member: UDP-N-acetylmuramate dehydrogenase (EC 1.3.1.98). Genes: murB (E6C51_02030, A0A4S4A5T4)
  UDP-N-acetyl-alpha-D-muramate + NADP(+) = UDP-N-acetyl-3-O-(1-carboxyvinyl)-alpha-D-glucosamine + NADPH + H(+) [RHEA:12248]
Member: glutamate racemase (EC 5.1.1.3). Genes: murI (E6C51_05115, A0A4S4A1I6)
  L-glutamate = D-glutamate [RHEA:12813]
Member: UDP-N-acetylmuramoyl-L-alanine--D-glutamate ligase (EC 6.3.2.9). Genes: murD (E6C51_02010, A0A4S4A7D2)
  UDP-N-acetyl-alpha-D-muramoyl-L-alanine + D-glutamate + ATP = UDP-N-acetyl-alpha-D-muramoyl-L-alanyl-D-glutamate + ADP + phosphate + H(+) [RHEA:16429]
Member: UDP-N-acetylglucosamine 1-carboxyvinyltransferase (EC 2.5.1.7). Genes: murA (E6C51_08025, A0A4S3ZXZ1)
  phosphoenolpyruvate + UDP-N-acetyl-alpha-D-glucosamine = UDP-N-acetyl-3-O-(1-carboxyvinyl)-alpha-D-glucosamine + phosphate [RHEA:18681]
Member: UDP-N-acetylmuramate--L-alanine ligase (EC 6.3.2.8). Genes: murC (E6C51_02025, A0A4S4A675)
  UDP-N-acetyl-alpha-D-muramate + L-alanine + ATP = UDP-N-acetyl-alpha-D-muramoyl-L-alanine + ADP + phosphate + H(+) [RHEA:23372]
Member: UDP-N-acetylmuramoyl-L-alanyl-D-glutamate--2,6-diaminopimelate ligase (EC 6.3.2.13). Genes: murE (E6C51_01995, A0A4S4A6B8)
  UDP-N-acetyl-alpha-D-muramoyl-L-alanyl-D-glutamate + meso-2,6-diaminopimelate + ATP = UDP-N-acetyl-alpha-D-muramoyl-L-alanyl-gamma-D-glutamyl-meso-2,6-diaminopimelate + ADP + phosphate + H(+) [RHEA:23676]
Member: peptidoglycan glycosyltransferase (EC 2.4.99.28). Genes: pbpC (E6C51_14545, A0A4S3ZSQ6), E6C51_14195 (A0A4S3ZTS1), mtgA (E6C51_11055, A0A4S3ZX10), E6C51_05565 (A0A4S4A1R2), E6C51_17945 (A0A4V3W7J5)
  [GlcNAc-(1->4)-Mur2Ac(oyl-L-Ala-gamma-D-Glu-L-Lys-D-Ala-D-Ala)](n)-di-trans,octa-cis-undecaprenyl diphosphate + beta-D-GlcNAc-(1->4)-Mur2Ac(oyl-L-Ala-gamma-D-Glu-L-Lys-D-Ala-D-Ala)-di-trans,octa-cis-undecaprenyl diphosphate = [GlcNAc-(1->4)-Mur2Ac(oyl-L-Ala-gamma-D-Glu-L-Lys-D-Ala-D-Ala)](n+1)-di-trans,octa-cis-undecaprenyl diphosphate + di-trans,octa-cis-undecaprenyl diphosphate + H(+) [RHEA:23708]
Member: UDP-N-acetylmuramoyl-tripeptide--D-alanyl-D-alanine ligase (EC 6.3.2.10). Genes: murF (E6C51_02000, A0A4S4A6T3)
  D-alanyl-D-alanine + UDP-N-acetyl-alpha-D-muramoyl-L-alanyl-gamma-D-glutamyl-meso-2,6-diaminopimelate + ATP = UDP-N-acetyl-alpha-D-muramoyl-L-alanyl-gamma-D-glutamyl-meso-2,6-diaminopimeloyl-D-alanyl-D-alanine + ADP + phosphate + H(+) [RHEA:28374]
Member: phospho-N-acetylmuramoyl-pentapeptide-transferase (EC 2.7.8.13). Genes: mraY (E6C51_02005, A0A4S4A5V7)
  UDP-N-acetyl-alpha-D-muramoyl-L-alanyl-gamma-D-glutamyl-meso-2,6-diaminopimeloyl-D-alanyl-D-alanine + di-trans,octa-cis-undecaprenyl phosphate = di-trans,octa-cis-undecaprenyl diphospho-N-acetyl-alpha-D-muramoyl-L-alanyl-D-glutamyl-meso-2,6-diaminopimeloyl-D-alanyl-D-alanine + UMP [RHEA:28386]
Member: undecaprenyldiphospho-muramoylpentapeptide beta-N-acetylglucosaminyltransferase (EC 2.4.1.227). Genes: murG (E6C51_02020, A0A4S4A5U6)
  di-trans,octa-cis-undecaprenyl diphospho-N-acetyl-alpha-D-muramoyl-L-alanyl-D-glutamyl-meso-2,6-diaminopimeloyl-D-alanyl-D-alanine + UDP-N-acetyl-alpha-D-glucosamine = di-trans,octa-cis-undecaprenyl diphospho-[N-acetyl-alpha-D-glucosaminyl-(1->4)]-N-acetyl-alpha-D-muramoyl-L-alanyl-D-glutamyl-meso-2,6-diaminopimeloyl-D-alanyl-D-alanine + UDP + H(+) [RHEA:31227]
Other members. Genes: murJ (E6C51_19345, A0A4S3ZNR3), E6C51_17555 (A0A4S3ZPT2), E6C51_17550 (A0A4S3ZPZ8), E6C51_15405 (A0A4S3ZRV4), E6C51_15400 (A0A4S3ZS74), E6C51_09935 (A0A4S3ZWW8), E6C51_11530 (A0A4S3ZX46), E6C51_03960 (A0A4S4A0Z5), E6C51_04785 (A0A4S4A1P5), E6C51_06205 (A0A4S4A1Z5), E6C51_06975 (A0A4S4A2D6), E6C51_05785 (A0A4S4A322), E6C51_01830 (A0A4S4A6N4)

Pathway: peptidoglycan biosynthesis (cell wall biogenesis) in Gillisella terrae.
